L-lysine biosynthesis via DAP pathway in Crenobacter luteus

Class: Amino-acid biosynthesis. Proteins placed by automatic annotation (unreviewed entries).

Sub-pathway: (S)-tetrahydrodipicolinate from L-aspartate
Step 1 of 4: aspartate kinase (EC 2.7.2.4). Genes: AVW16_00380 (A0A161R6M3)
  L-aspartate + ATP = 4-phospho-L-aspartate + ADP [RHEA:23776]
Step 2 of 4: aspartate-semialdehyde dehydrogenase (EC 1.2.1.11). Genes: asd (AVW16_04485, A0A161SLC6)
  L-aspartate 4-semialdehyde + phosphate + NADP(+) = 4-phospho-L-aspartate + NADPH + H(+) [RHEA:24284]
Step 3 of 4: 4-hydroxy-tetrahydrodipicolinate synthase (EC 4.3.3.7). Genes: dapA (AVW16_02175, A0A161TM57)
  L-aspartate 4-semialdehyde + pyruvate = (2S,4S)-4-hydroxy-2,3,4,5-tetrahydrodipicolinate + H2O + H(+) [RHEA:34171]
Step 4 of 4: 4-hydroxy-tetrahydrodipicolinate reductase (EC 1.17.1.8). Genes: dapB (AVW16_02435, A0A165EM27)
  (S)-2,3,4,5-tetrahydrodipicolinate + NAD(+) + H2O = (2S,4S)-4-hydroxy-2,3,4,5-tetrahydrodipicolinate + NADH + H(+) [RHEA:35323]
  (S)-2,3,4,5-tetrahydrodipicolinate + NADP(+) + H2O = (2S,4S)-4-hydroxy-2,3,4,5-tetrahydrodipicolinate + NADPH + H(+) [RHEA:35331]

Sub-pathway: LL-2,6-diaminopimelate from (S)-tetrahydrodipicolinate (succinylase route)
Step 1 of 3: 2,3,4,5-tetrahydropyridine-2,6-dicarboxylate N-succinyltransferase (EC 2.3.1.117). Genes: dapD (AVW16_09210, A0A163CWI2)
  (S)-2,3,4,5-tetrahydrodipicolinate + succinyl-CoA + H2O = (S)-2-succinylamino-6-oxoheptanedioate + CoA [RHEA:17325]
Step 3 of 3: succinyl-diaminopimelate desuccinylase (EC 3.5.1.18). Genes: dapE (AVW16_01505, A0A165EN87)
  N-succinyl-(2S,6S)-2,6-diaminopimelate + H2O = (2S,6S)-2,6-diaminopimelate + succinate [RHEA:22608]

Sub-pathway: DL-2,6-diaminopimelate from LL-2,6-diaminopimelate
Step 1 of 1: diaminopimelate epimerase (EC 5.1.1.7). Genes: dapF (AVW16_06945, A0A165FU43)
  (2S,6S)-2,6-diaminopimelate = meso-2,6-diaminopimelate [RHEA:15393]

Sub-pathway: L-lysine from DL-2,6-diaminopimelate
Step 1 of 1: diaminopimelate decarboxylase (EC 4.1.1.20). Genes: lysA (AVW16_13545, A0A165EXD9)
  meso-2,6-diaminopimelate + H(+) = L-lysine + CO2 [RHEA:15101]
